Organism: Chanos chanos. Proteins placed by automatic annotation (unreviewed entries).

Sub-pathway: allantoate from (S)-allantoin
Step 1 of 1: allantoinase (EC 3.5.2.5). Genes: zgc:103559 (A0A6J2WSF1)
  (S)-allantoin + H2O = allantoate + H(+) [RHEA:17029]

Pathway: (S)-allantoin degradation (nitrogen metabolism) in Chanos chanos.
